adenosylcobalamin salvage from cobalamin in Corynebacterium pseudopelargi
Subsystem of Corynebacterium-Pseudopelargi (paromita98/RECONSTRUCTION-OF-GENOME-SCALE-METABOLIC-MODEL), a genome-scale metabolic model of Corynebacterium pseudopelargi. It holds 4 reactions and 1 gene.

1. ATP:cob(I)yrinic acid-a,c-diamide Cobeta-adenosyltransferase (rxn03535_c0), EC 2.5.1.17
   ATP + Cob(I)yrinate diamide <-> Triphosphate + Adenosyl cobyrinate diamide  (cytosol)
   Genes: NZ_CP033898_1_446611_446048

2. ATP:cobinamide Cobeta-adenosyltransferase (rxn05029_c0), EC 2.5.1.17
   ATP + Cobinamide <-> Triphosphate + Adenosyl cobinamide  (cytosol)
   Genes: NZ_CP033898_1_446611_446048

3. ATP:cob(I)alamin Co-beta-adenosyltransferase (rxn08194_c0), EC 2.5.1.17
   ATP + Cbl <-> Triphosphate + Calomide  (cytosol)
   Genes: NZ_CP033898_1_446611_446048

4. cob(I)alamin adenosyltransferase (rxn10091_c0), EC 2.5.1.17
   H2O + ATP + Cbl -> PPi + Phosphate + H+ + Calomide  (cytosol)
   Genes: NZ_CP033898_1_446611_446048